mRNA surveillance pathway - Zingiber officinale (ginger)
KEGG pathway zof03015
Organism: Zingiber officinale (ginger) (Eukaryotes > Plants > Monocots > Ginger family)
Genes are placed on KEGG's reference pathway by orthology. The organism may not use every step.
Class: Genetic Information Processing > Translation

The mRNA surveillance pathway is a quality control mechanism that detects and degrades abnormal mRNAs. These pathways include nonsense-mediated mRNA decay (NMD), nonstop mRNA decay (NSD), and no-go decay (NGD). NMD is a mechanism that eliminates mRNAs containing premature translation-termination codons (PTCs). In vertebrates, PTCs trigger efficient NMD when located upstream of an exon junction complex (EJC). Upf3, together with Upf1 and Upf2, may signal the presence of the PTC to the 5'end of the transcript, resulting in decapping and rapid exonucleolytic digestion of the mRNA. In the NSD pathway, which targets mRNAs lacking termination codons, the ribosome is believed to translate through the 3' untranslated region and stall at the end of the poly(A) tail. NSD involves an eRF3-like protein, Ski7p, which is hypothesized to bind the empty A site of the ribosome and recruit the exosome to degrade the mRNA from the 3' end. NGD targets mRNAs with stalls in translation elongation for endonucleolytic cleavage in a process involving the Dom34 and Hbs1 proteins.

Interactions and regulation (reference wiring, genes placed by orthology)
* Key: -> activation, -| inhibition, => induced expression, =| repressed expression, --- binding, -+- dissociation, ..> indirect effect, -/- lost interaction, ... state change.
* 121972938 [NCBP1]/122031748 [NCBP1]/122031753 [NCBP1] --- 122010223 [NCBP2]/122016393 [NCBP2]; 121981111 [UPF1] group (121981111 [UPF1], 121984998 [UPF1], 122001677 [UPF1], 122005972 [UPF1])
* the complex of 121997227 [CPSF2] + 122010129 [CPSF1] + 121996163 [CPSF4] --- the complex of 121982047 [PPP1C] group (121982047 [PPP1C], 121985918 [PPP1C], 121988926 [PPP1C], 121989172 [PPP1C], 121989310 [PPP1C], 121997871 [PPP1C], 121998120 [PPP1C], 121998256 [PPP1C], 122002835 [PPP1C], 122007104 [PPP1C], 122009949 [PPP1C], 122012609 [PPP1C], 122017292 [PPP1C], 122041923 [PPP1C], 122042995 [PPP1C], 122050650 [PPP1C], 122052007 [PPP1C], 122052191 [PPP1C], 122055086 [PPP1C], 122056528 [PPP1C], 122056675 [PPP1C]) + 122021830 [SSU72]/122025547 [SSU72]
* 121979305 [ETF1] group (121979305 [ETF1], 121983953 [ETF1], 121988765 [ETF1], 121997697 [ETF1], 122041579 [ETF1], 122046114 [ETF1]) --- 121981111 [UPF1] group
* 121981111 [UPF1] group --- 121989185 [ERF3] group (121989185 [ERF3], 121991672 [ERF3], 121995559 [ERF3], 122038795 [ERF3], 122041557 [ERF3], 122046071 [ERF3])
* 121999634 [SMG1]/122006393 [SMG1] --- 121976066 [PPP2C] group (121976066 [PPP2C], 121980028 [PPP2C], 121984115 [PPP2C], 121989584 [PPP2C], 121992127 [PPP2C], 121996064 [PPP2C], 121998523 [PPP2C], 122001254 [PPP2C], 122005546 [PPP2C], 122011831 [PPP2C], 122014598 [PPP2C], 122017946 [PPP2C], 122034917 [PPP2C], 122043473 [PPP2C], 122044312 [PPP2C], 122048010 [PPP2C], 122051737 [PPP2C], 122056263 [PPP2C], 122002843 [PPP2R1], 122028588 [PPP2R1], 121985221 [PPP2R2], 122006191 [PPP2R2], 122008168 [PPP2R2], 122017616 [PPP2R2], 122052212 [PPP2R2], 122056695 [PPP2R2], 122010139 [PPP2R3], 122042294 [PPP2R3], 121972088 [PPP2R5], 121988898 [PPP2R5], 122002776 [PPP2R5], 122009427 [PPP2R5], 122032314 [PPP2R5], 122040571 [PPP2R5], 122042485 [PPP2R5], 122047540 [PPP2R5], 122047884 [PPP2R5]); 121998667 [SMG7]/122008838 [SMG7]/122017277 [SMG7]
* 121999634 [SMG1]/122006393 [SMG1] -> 121981111 [UPF1] group (phosphorylation, binding/association)
* 121998667 [SMG7]/122008838 [SMG7]/122017277 [SMG7] --- 121981111 [UPF1] group

Genes
* 121971431: mRNA cap guanine-N7 methyltransferase 1-like [K00565; EC 2.1.1.56]
* 121976228: mRNA cap guanine-N7 methyltransferase 1-like [K00565; EC 2.1.1.56]
* 122041768: mRNA cap guanine-N7 methyltransferase 2-like isoform X1 [K00565; EC 2.1.1.56]
* 122046292: mRNA cap guanine-N7 methyltransferase 2-like isoform X1 [K00565; EC 2.1.1.56]
* 121979305: eukaryotic peptide chain release factor subunit 1-2-like [K03265]
* 121983953: eukaryotic peptide chain release factor subunit 1-2-like [K03265]
* 121988765: eukaryotic peptide chain release factor subunit 1-3-like [K03265]
* 121997697: eukaryotic peptide chain release factor subunit 1-3-like [K03265]
* 122041579: eukaryotic peptide chain release factor subunit 1-3-like [K03265]
* 122046114: eukaryotic peptide chain release factor subunit 1-3 [K03265]
* 121989185: eukaryotic peptide chain release factor GTP-binding subunit ERF3A-like [K03267]
* 121991672: eukaryotic peptide chain release factor GTP-binding subunit ERF3A-like [K03267]
* 121995559: eukaryotic peptide chain release factor GTP-binding subunit ERF3A-like [K03267]
* 122038795: eukaryotic peptide chain release factor GTP-binding subunit ERF3A-like [K03267]
* 122041557: eukaryotic peptide chain release factor GTP-binding subunit ERF3A-like [K03267]
* 122046071: eukaryotic peptide chain release factor GTP-binding subunit ERF3A-like [K03267]
* 122002843: serine/threonine-protein phosphatase 2A 65 kDa regulatory subunit A beta isoform-like [K03456]
* 122028588: serine/threonine-protein phosphatase 2A 65 kDa regulatory subunit A beta isoform-like [K03456]
* 121985221: serine/threonine protein phosphatase 2A 55 kDa regulatory subunit B beta isoform-like [K04354]
* 122006191: serine/threonine protein phosphatase 2A 55 kDa regulatory subunit B beta isoform-like isoform X1 [K04354]
* 122008168: serine/threonine protein phosphatase 2A 55 kDa regulatory subunit B beta isoform-like isoform X1 [K04354]
* 122017616: serine/threonine protein phosphatase 2A 55 kDa regulatory subunit B beta isoform-like isoform X1 [K04354]
* 122052212: serine/threonine protein phosphatase 2A 55 kDa regulatory subunit B beta isoform-like isoform X1 [K04354]
* 122056695: serine/threonine protein phosphatase 2A 55 kDa regulatory subunit B beta isoform-like isoform X1 [K04354]
* 121976066: serine/threonine-protein phosphatase PP2A-1 catalytic subunit [K04382; EC 3.1.3.16]
* 121980028: serine/threonine-protein phosphatase PP2A-1 catalytic subunit-like [K04382; EC 3.1.3.16]
* 121984115: serine/threonine-protein phosphatase PP2A-1 catalytic subunit-like [K04382; EC 3.1.3.16]
* 121989584: serine/threonine-protein phosphatase PP2A catalytic subunit-like [K04382; EC 3.1.3.16]
* 121992127: serine/threonine-protein phosphatase PP2A-1 catalytic subunit-like [K04382; EC 3.1.3.16]
* 121996064: serine/threonine-protein phosphatase PP2A-1 catalytic subunit-like [K04382; EC 3.1.3.16]
* 121998523: serine/threonine-protein phosphatase PP2A catalytic subunit-like [K04382; EC 3.1.3.16]
* 122001254: serine/threonine-protein phosphatase PP2A catalytic subunit-like isoform X1 [K04382; EC 3.1.3.16]
* 122005546: serine/threonine-protein phosphatase PP2A catalytic subunit isoform X1 [K04382; EC 3.1.3.16]
* 122011831: serine/threonine-protein phosphatase PP2A-1 catalytic subunit-like [K04382; EC 3.1.3.16]
* 122014598: serine/threonine-protein phosphatase PP2A catalytic subunit-like [K04382; EC 3.1.3.16]
* 122017946: serine/threonine-protein phosphatase PP2A-1 catalytic subunit-like [K04382; EC 3.1.3.16]
* 122034917: serine/threonine-protein phosphatase PP2A-1 catalytic subunit-like [K04382; EC 3.1.3.16]
* 122043473: serine/threonine-protein phosphatase PP2A catalytic subunit-like [K04382; EC 3.1.3.16]
* 122044312: serine/threonine-protein phosphatase PP2A-2 catalytic subunit-like [K04382; EC 3.1.3.16]
* 122048010: serine/threonine-protein phosphatase PP2A catalytic subunit isoform X1 [K04382; EC 3.1.3.16]
* 122051737: serine/threonine-protein phosphatase PP2A catalytic subunit-like [K04382; EC 3.1.3.16]
* 122056263: serine/threonine-protein phosphatase PP2A catalytic subunit-like [K04382; EC 3.1.3.16]
* 122042416: uncharacterized protein LOC122042416 isoform X1 [K06100]
* 121982047: serine/threonine-protein phosphatase PP1-like [K06269; EC 3.1.3.16]
* 121985918: serine/threonine-protein phosphatase PP1-like [K06269; EC 3.1.3.16]
* 121988926: serine/threonine-protein phosphatase PP1-like [K06269; EC 3.1.3.16]
* 121989172: serine/threonine-protein phosphatase PP1-like isoform X1 [K06269; EC 3.1.3.16]
* 121989310: serine/threonine-protein phosphatase PP1-like [K06269; EC 3.1.3.16]
* 121997871: serine/threonine-protein phosphatase PP1-like [K06269; EC 3.1.3.16]
* 121998120: serine/threonine-protein phosphatase PP1-like isoform X1 [K06269; EC 3.1.3.16]
* 121998256: serine/threonine-protein phosphatase PP1-like [K06269; EC 3.1.3.16]
* 122002835: serine/threonine-protein phosphatase PP1-like isoform X1 [K06269; EC 3.1.3.16]
* 122007104: serine/threonine-protein phosphatase PP1-like isoform X1 [K06269; EC 3.1.3.16]
* 122009949: serine/threonine-protein phosphatase PP1-like [K06269; EC 3.1.3.16]
* 122012609: serine/threonine-protein phosphatase PP1-like [K06269; EC 3.1.3.16]
* 122017292: serine/threonine-protein phosphatase PP1-like [K06269; EC 3.1.3.16]
* 122041923: serine/threonine-protein phosphatase PP1-like [K06269; EC 3.1.3.16]
* 122042995: serine/threonine-protein phosphatase PP1-like [K06269; EC 3.1.3.16]
* 122050650: serine/threonine-protein phosphatase PP1-like [K06269; EC 3.1.3.16]
* 122052007: serine/threonine-protein phosphatase PP1-like [K06269; EC 3.1.3.16]
* 122052191: serine/threonine-protein phosphatase PP1 [K06269; EC 3.1.3.16]
* 122055086: serine/threonine-protein phosphatase PP1-like [K06269; EC 3.1.3.16]
* 122056528: serine/threonine-protein phosphatase PP1-like [K06269; EC 3.1.3.16]
* 122056675: serine/threonine-protein phosphatase PP1 [K06269; EC 3.1.3.16]
* 121999634: serine/threonine-protein kinase SMG1-like [K08873; EC 2.7.11.1]
* 122006393: serine/threonine-protein kinase SMG1-like isoform X1 [K08873; EC 2.7.11.1]
* 122010139: serine/threonine protein phosphatase 2A regulatory subunit B''beta-like [K11583]
* 122042294: probable serine/threonine-protein phosphatase 2A regulatory subunit B'' subunit TON2 [K11583]
* 121972088: serine/threonine protein phosphatase 2A 57 kDa regulatory subunit B' theta isoform-like [K11584]
* 121988898: serine/threonine protein phosphatase 2A 57 kDa regulatory subunit B' beta isoform-like [K11584]
* 122002776: serine/threonine protein phosphatase 2A 57 kDa regulatory subunit B' alpha isoform-like [K11584]
* 122009427: serine/threonine protein phosphatase 2A 57 kDa regulatory subunit B' theta isoform-like [K11584]
* 122032314: serine/threonine protein phosphatase 2A 57 kDa regulatory subunit B' beta isoform-like [K11584]
* 122040571: serine/threonine protein phosphatase 2A 57 kDa regulatory subunit B' kappa isoform-like isoform X1 [K11584]
* 122042485: serine/threonine protein phosphatase 2A 57 kDa regulatory subunit B' theta isoform-like [K11584]
* 122047540: serine/threonine protein phosphatase 2A 57 kDa regulatory subunit B' theta isoform-like [K11584]
* 122047884: serine/threonine protein phosphatase 2A 57 kDa regulatory subunit B' kappa isoform-like isoform X1 [K11584]
* 121989844: DEAD-box ATP-dependent RNA helicase 15-like isoform X1 [K12812; EC 5.6.2.7]
* 121998803: DEAD-box ATP-dependent RNA helicase 15-like isoform X1 [K12812; EC 5.6.2.7]
* 122051473: DEAD-box ATP-dependent RNA helicase 15 [K12812; EC 5.6.2.7]
* 122056010: DEAD-box ATP-dependent RNA helicase 15 [K12812; EC 5.6.2.7]
* 121981710: uncharacterized protein LOC121981710 [K12875]
* 121985578: uncharacterized protein LOC121985578 [K12875]
* 122010300: histone acetyltransferase KAT6A-like [K12875]
* 122016612: apoptotic chromatin condensation inducer in the nucleus-like [K12875]
* 121971673: RNA-binding protein Y14A-like [K12876]
* 121975982: RNA-binding protein Y14A-like [K12876]
* 122002328: RNA-binding protein Y14A-like [K12876]
* 122006587: RNA-binding protein Y14A-like [K12876]
* 122027385: RNA-binding protein Y14A-like [K12876]
* 122029810: RNA-binding protein Y14A-like [K12876]
* 122030863: RNA-binding protein Y14A-like [K12876]
* 122033307: RNA-binding protein Y14A-like [K12876]
* 121980891: protein mago nashi homolog [K12877]
* 121984777: protein mago nashi homolog [K12877]
* 121980385: THO complex subunit 4A-like [K12881]
* 121982367: THO complex subunit 4D-like [K12881]
* 121984286: THO complex subunit 4A-like [K12881]
* 121986256: THO complex subunit 4D-like [K12881]
* 121986768: THO complex subunit 4A-like [K12881]
* 122003045: THO complex subunit 4B-like [K12881]
* 122004603: THO complex subunit 4B-like [K12881]
* 122007300: THO complex subunit 4B-like [K12881]
* 122010634: THO complex subunit 4A-like [K12881]
* 122018647: THO complex subunit 4D-like isoform X1 [K12881]
* 122022445: THO complex subunit 4D-like isoform X1 [K12881]
* 122040838: THO complex subunit 4A-like [K12881]
* 122043578: THO complex subunit 4A-like [K12881]
* 122044320: THO complex subunit 4A-like [K12881]
* 122045354: THO complex subunit 4A-like [K12881]
* 122048183: THO complex subunit 4A-like [K12881]
* 122048457: THO complex subunit 4A-like [K12881]
* 122055029: THO complex subunit 4A-like [K12881]
* 121972938: nuclear cap-binding protein subunit 1-like [K12882]
* 122031748: nuclear cap-binding protein subunit 1-like [K12882]
* 122031753: nuclear cap-binding protein subunit 1-like [K12882]
* 122010223: nuclear cap-binding protein subunit 2-like [K12883]
* 122016393: nuclear cap-binding protein subunit 2-like [K12883]
* 121970322: eukaryotic initiation factor 4A-III homolog B-like [K13025; EC 5.6.2.7]
* 121975410: eukaryotic initiation factor 4A-III homolog B-like [K13025; EC 5.6.2.7]
* 121975887: eukaryotic initiation factor 4A-III homolog B-like [K13025; EC 5.6.2.7]
* 122002214: eukaryotic initiation factor 4A-III homolog B [K13025; EC 5.6.2.7]
* 122006477: eukaryotic initiation factor 4A-III homolog B [K13025; EC 5.6.2.7]
* 122026975: transcription initiation factor TFIID subunit 15b-like isoform X1 [K13098]
* 122029434: transcription initiation factor TFIID subunit 15b-like isoform X1 [K13098]
* 122031750: transcription initiation factor TFIID subunit 15b-like isoform X1 [K13098]
* 122034328: transcription initiation factor TFIID subunit 15b-like isoform X1 [K13098]
* 122007005: pinin-like [K13114]
* 121988461: mRNA-capping enzyme-like [K13917; EC 2.7.7.50, 3.6.1.74]
* 121997344: mRNA-capping enzyme-like [K13917; EC 2.7.7.50, 3.6.1.74]
* 122008648: mRNA-capping enzyme-like isoform X1 [K13917; EC 2.7.7.50, 3.6.1.74]
* 122015066: mRNA-capping enzyme-like isoform X1 [K13917; EC 2.7.7.50, 3.6.1.74]
* 121980596: partner of Y14 and mago-like [K14294]
* 122040792: uncharacterized protein LOC122040792 [K14294]
* 122017664: serine/arginine-rich splicing factor SR45-like [K14325]
* 122049334: serine/arginine-rich splicing factor SR45-like [K14325]
* 121981111: regulator of nonsense transcripts 1 homolog [K14326; EC 5.6.2.5, 5.6.2.3]
* 121984998: regulator of nonsense transcripts 1 homolog [K14326; EC 5.6.2.5, 5.6.2.3]
* 122001677: regulator of nonsense transcripts 1 homolog isoform X1 [K14326; EC 5.6.2.5, 5.6.2.3]
* 122005972: regulator of nonsense transcripts 1 homolog isoform X1 [K14326; EC 5.6.2.5, 5.6.2.3]
* 121967971: nuclear poly(A) polymerase 1-like [K14376; EC 2.7.7.19]
* 121971920: nuclear poly(A) polymerase 1-like [K14376; EC 2.7.7.19]
* 121976953: nuclear poly(A) polymerase 1-like [K14376; EC 2.7.7.19]
* 121992688: nuclear poly(A) polymerase 3-like [K14376; EC 2.7.7.19]
* 121996648: nuclear poly(A) polymerase 3-like [K14376; EC 2.7.7.19]
* 122018908: nuclear poly(A) polymerase 4-like [K14376; EC 2.7.7.19]
* 122023629: nuclear poly(A) polymerase 4-like isoform X1 [K14376; EC 2.7.7.19]
* 122041159: nuclear poly(A) polymerase 4-like isoform X1 [K14376; EC 2.7.7.19]
* 122045659: nuclear poly(A) polymerase 4-like isoform X1 [K14376; EC 2.7.7.19]
* 122051031: nuclear poly(A) polymerase 1-like [K14376; EC 2.7.7.19]
* 122053455: nuclear poly(A) polymerase 1-like [K14376; EC 2.7.7.19]
* 122053456: nuclear poly(A) polymerase 1-like [K14376; EC 2.7.7.19]
* 122055614: nuclear poly(A) polymerase 1-like isoform X1 [K14376; EC 2.7.7.19]
* 121970017: protein CLP1 homolog isoform X1 [K14399; EC 2.7.1.78]
* 121982512: protein CLP1 homolog isoform X1 [K14399; EC 2.7.1.78]
* 121992359: protein CLP1 homolog [K14399; EC 2.7.1.78]
* 121996315: protein CLP1 homolog [K14399; EC 2.7.1.78]
* 122010129: cleavage and polyadenylation specificity factor subunit 1 [K14401]
* 121997227: cleavage and polyadenylation specificity factor subunit 2 [K14402]
* 121996163: zinc finger CCCH domain-containing protein 45-like [K14404]
* 121998667: protein SMG7-like [K14409]
* 122008838: protein SMG7-like [K14409]
* 122017277: protein SMG7-like [K14409]
* 122002381: heterogeneous nuclear ribonucleoprotein A/B-like [K14411]
* 122019786: heterogeneous nuclear ribonucleoprotein 1-like [K14411]
* 122019994: heterogeneous nuclear ribonucleoprotein 1-like [K14411]
* 122020101: heterogeneous nuclear ribonucleoprotein 1-like [K14411]
* 121992740: HBS1-like protein isoform X1 [K14416]
* 121996703: HBS1-like protein isoform X1 [K14416]
* 122020392: HBS1-like protein isoform X1 [K14416]
* 122021830: RNA polymerase II subunit A C-terminal domain phosphatase SSU72-like [K15544; EC 3.1.3.16]
* 122025547: RNA polymerase II subunit A C-terminal domain phosphatase SSU72-like [K15544; EC 3.1.3.16]
* 122019959: DEAD-box ATP-dependent RNA helicase 38-like [K18655; EC 5.6.2.7]
* 122023760: DEAD-box ATP-dependent RNA helicase 38-like [K18655; EC 5.6.2.7]
